Organism: Allolucifera butyrica. Proteins placed by automatic annotation (unreviewed entries).

Member: pyridoxal 5'-phosphate synthase (glutamine hydrolyzing) (EC 4.3.3.6). Genes: pdxS (LUCI_2137, A0A498R7L8)
  aldehydo-D-ribose 5-phosphate + D-glyceraldehyde 3-phosphate + L-glutamine = pyridoxal 5'-phosphate + L-glutamate + phosphate + 3 H2O + H(+) [RHEA:31507]
Member: pyridoxal 5'-phosphate synthase (glutamine hydrolyzing) (EC 4.3.3.6); glutaminase (EC 3.5.1.2). Genes: pdxT (LUCI_2138, A0A498RCL2)
  aldehydo-D-ribose 5-phosphate + D-glyceraldehyde 3-phosphate + L-glutamine = pyridoxal 5'-phosphate + L-glutamate + phosphate + 3 H2O + H(+) [RHEA:31507]
  L-glutamine + H2O = L-glutamate + NH4(+) [RHEA:15889]

Pathway: pyridoxal 5'-phosphate biosynthesis (cofactor biosynthesis) in Allolucifera butyrica.
